Valine, leucine and isoleucine degradation in Acinetobacter variabilis
Subsystem of 70346.7 (emmamglass/ProbioticsAndWomensHealth), a genome-scale metabolic model of Acinetobacter variabilis. It holds 19 reactions and 36 genes.
The model file names no subsystems; reactions are grouped by the subsystem or pathway that their identifiers have in BiGG, VMH, KEGG or MetaCyc, so a group may be only a fragment of its pathway.
Identifiers like sld:T261_0279 are KEGG genes, often of other species, which seem to stand in for this genome's matching genes.

1. (S)-Methylmalonate semialdehyde:NAD+ oxidoreductase, EC 1.2.1.3
   3-Oxo-2-methylpropanoate + H2O + NAD ⇌ Methylmalonate + NADH + 2 H+  (cytosol)
   Genes: sld:T261_0279 or lsp:Bsph_0114 or alw:FOB21_03025 or bxe:Bxe_A0172

2. (R)-Methylmalonyl-Coa Coa-Carbonylmutase, EC 5.4.99.2
   L-methylmalonyl-CoA ⇌ Succinyl-CoA  (cytosol)
   Genes: lis:LIL_20263

3. (S)-3-Hydroxyisobutyryl-CoA hydro-lyase, EC 4.2.1.17
   Methacrylyl-CoA + H2O ⇌ (S)-3-Hydroxyisobutyryl-CoA  (cytosol)
   Genes: say:TPY_0690 or pspg:AK823_06965 or alw:FOB21_11125 or asj:AsACE_CH01446 or dex:HWD60_13890 or asj:AsACE_CH02252

4. Unsaturated Acyl-Coa Hydratase, EC 4.2.1.17
   2-methyl-3-hydroxy-butyryl-CoA ⇌ Tiglyl-CoA + H2O  (cytosol)
   Genes: say:TPY_0690 or pspg:AK823_06965 or alw:FOB21_11125 or asj:AsACE_CH01446 or dex:HWD60_13890 or asj:AsACE_CH02252

5. (2S,3S)-3-hydroxy-2-methylbutanoyl-CoA:NAD+ oxidoreductase, EC 1.1.1.178, 1.1.1.35
   NAD + 2-methyl-3-hydroxy-butyryl-CoA ⇌ NADH + H+ + 2-Methylacetoacetyl-CoA  (cytosol)
   Genes: sure:SporoP32a_04750 or alw:FOB21_11125 or asj:AsACE_CH02252

6. Acetyl-Coa C-Acyltransferase, EC 2.3.1.16, 2.3.1.9
   2-Methylacetoacetyl-CoA + CoA ⇌ Propionyl-CoA + Acetyl-CoA  (cytosol)
   Genes: arj:DOM24_01090 or aid:CTZ23_07080 or alw:FOB21_13065

7. 3-Hydroxy-2-methylpropanoate:NAD+ oxidoreductase, EC 1.1.1.31, 1.1.1.35
   (2R)-3-hydroxy-2-methylpropanoate + NAD ⇌ (2S)-2-methyl-3-oxopropanoate + NADH + H+  (cytosol)
   Genes: alw:FOB21_15265 or alw:FOB21_02430 or alw:FOB21_11125 or sacs:SUSAZ_01975 or asj:AsACE_CH02252 or sro:Sros_6151 or alw:FOB21_06970

8. Methylglutaconyl-Coa Hydratase, EC 4.2.1.18
   HMG-CoA ⇌ H2O + 3-Methylglutaconyl-CoA  (cytosol)
   Genes: apak:AP3564_14270 or alw:FOB21_15800

9. Valine Transaminase, EC 2.6.1.42, 2.6.1.6
   L-Valine + 2-Oxoglutarate ⇌ L-Glutamate + 3-Methyl-2-oxobutanoate  (cytosol)
   Genes: alw:FOB21_12500

10. Isoleucine Transaminase, EC 2.6.1.42
   L-Isoleucine + 2-Oxoglutarate ⇌ L-Glutamate + 3MOP  (cytosol)
   Genes: alw:FOB21_12500

11. BRANCHED-CHAINAMINOTRANSFERLEU-RXN, EC 2.6.1.42, 2.6.1.6, 2.6.1.67
   L-Leucine + 2-Oxoglutarate ⇌ L-Glutamate + 4MOP  (cytosol)
   Genes: alw:FOB21_12500

12. 3-methyl-2-oxobutanoate dehydrogenase, 4-Methyl-2-oxopentanoate transforming, EC 1.2.4.4
   4MOP + TPP + H+ ⇌ 3-Methyl-1-hydroxybutyl-TPP + CO2  (cytosol)
   Genes: nba:CUN60_05185

13. 4-Methyl-2-Oxopentanoate:Ferredoxin Oxidoreductase (Decarboxylating; Coa-3-Methylbutanoylating), EC 1.2.7.7
   CoA + 4MOP + 2 Oxidizedferredoxin ⇌ CO2 + H+ + Isovaleryl-CoA + 2 Reducedferredoxin  (cytosol)

14. Isovaleryl-Coa Dehydrogenase, EC 1.3.8.4, 1.3.99.10, 1.3.99.3
   Isovaleryl-CoA + FAD ⇌ FADH2 + Dimethylacryloyl-CoA  (cytosol)
   Genes: rpt:Rpal_0885 or asj:AsACE_CH01526 or bme:BMEII0495 or alw:FOB21_04075 or pbf:CFX0092_A0395 or asj:AsACE_CH01550 or ncy:NOCYR_3731 or aid:CTZ23_09285 or fre:Franean1_4497 or mes:Meso_0023

15. Enoyl-Coa Hydratase, 3-Hydroxyisovaleryl-Coa Forming, EC 4.2.1.17
   H2O + Dimethylacryloyl-CoA ⇌ 3-Hydroxyisovaleryl-CoA  (cytosol)
   Genes: say:TPY_0690 or pspg:AK823_06965 or alw:FOB21_11125 or asj:AsACE_CH01446 or dex:HWD60_13890 or asj:AsACE_CH02252

16. Beta-Methylcrotonyl-Coa Carboxylase, EC 6.4.1.4
   ATP + H2CO3 + Dimethylacryloyl-CoA → 3-Methylglutaconyl-CoA + ADP + Phosphate + H+  (cytosol)
   Genes: alw:FOB21_15795 or alw:FOB21_15805

17. 3-methyl-2-oxobutanoate dehydrogenase, 3-Methyl-2-oxopentanoate transforming, EC 1.2.4.4
   3MOP + TPP + H+ ⇌ 2-Methyl-1-hydroxybutyl-TPP + CO2  (cytosol)
   Genes: nba:CUN60_05185

18. 3-methyl-2-oxobutanoate dehydrogenase, EC 1.2.4.4
   TPP + H+ + 3-Methyl-2-oxobutanoate ⇌ CO2 + 2-Methyl-1-hydroxypropyl-TPP  (cytosol)
   Genes: nba:CUN60_05185

19. 3-methyl-2-oxobutanoate dehydrogenase, 2-Methyl-1-hydroxypropyl-ThPP transforming, EC 1.2.4.4
   2-Methyl-1-hydroxypropyl-TPP + Lipoamide ⇌ TPP + S-(2-Methylpropionyl)-dihydrolipoamide  (cytosol)
   Genes: nba:CUN60_05185

Genes: arj:DOM24_01090, aid:CTZ23_07080, alw:FOB21_13065, sld:T261_0279, lsp:Bsph_0114, alw:FOB21_03025, bxe:Bxe_A0172, lis:LIL_20263, say:TPY_0690, pspg:AK823_06965, alw:FOB21_11125, asj:AsACE_CH01446, dex:HWD60_13890, asj:AsACE_CH02252, sure:SporoP32a_04750, alw:FOB21_15795, alw:FOB21_15805, alw:FOB21_15265, alw:FOB21_02430, sacs:SUSAZ_01975, sro:Sros_6151, alw:FOB21_06970, nba:CUN60_05185, rpt:Rpal_0885, asj:AsACE_CH01526, bme:BMEII0495, alw:FOB21_04075, pbf:CFX0092_A0395, asj:AsACE_CH01550, ncy:NOCYR_3731, aid:CTZ23_09285, fre:Franean1_4497, mes:Meso_0023, apak:AP3564_14270, alw:FOB21_15800, alw:FOB21_12500